Organism: Pontiella desulfatans. Proteins placed by automatic annotation (unreviewed entries).

Sub-pathway: ADP-L-glycero-beta-D-manno-heptose from D-glycero-beta-D-manno-heptose 7-phosphate
Step 4 of 4: ADP-glyceromanno-heptose 6-epimerase (EC 5.1.3.20). Genes: hldD (PDESU_00187, A0A6C2TVT2)
  ADP-D-glycero-beta-D-manno-heptose = ADP-L-glycero-beta-D-manno-heptose [RHEA:17577]

Pathway: ADP-L-glycero-beta-D-manno-heptose biosynthesis (nucleotide-sugar biosynthesis) in Pontiella desulfatans.
